MapMan bin: Protein biosynthesis > aminoacyl-tRNA synthetase activities > glutamine-tRNA ligase
Species: Coffea canephora
Database: MapMan bin assignment (PLAZA 5.0)
Identifier: 17.2.6
Parent bin: Protein biosynthesis > aminoacyl-tRNA synthetase activities

Genes assigned to this bin (1):
- Cc11_g09920
